Organism: Dokdonia sinensis. Proteins placed by automatic annotation (unreviewed entries).

Sub-pathway: FMN from riboflavin (ATP route)
Step 1 of 1: riboflavin kinase (EC 2.7.1.26); FAD synthase (EC 2.7.7.2). Genes: EAX61_02990 (A0A3M0GNX5)
  riboflavin + ATP = FMN + ADP + H(+) [RHEA:14357]
  FMN + ATP + H(+) = FAD + diphosphate [RHEA:17237]

Pathway: FMN biosynthesis (cofactor biosynthesis) in Dokdonia sinensis.
